MapMan bin: Protein biosynthesis > organelle machinery > plastidial ribosome biogenesis > small ribosomal subunit proteome > component uS3c
Species: Manihot esculenta
Database: MapMan bin assignment (MapMan store resource 540)
Identifier: 17.6.2.3.3
Parent bin: Protein biosynthesis > organelle machinery > plastidial ribosome biogenesis > small ribosomal subunit proteome

Genes assigned to this bin (1):
- rps3 (ribosomal protein S3)
